Amino acid metabolism > biosynthesis > aspartate family > aspartate-derived amino acids > methionine > transsulfuration pathway > cystathionine gamma-synthase
Olea europaea, MapMan bin assignment (PLAZA 5.0)

Identifier: 4.1.2.2.6.1.1
Parent bin: Amino acid metabolism > biosynthesis > aspartate family > aspartate-derived amino acids > methionine > transsulfuration pathway

Genes assigned to this bin (1):
- Oeu000840.3
